MapMan bin: Protein biosynthesis > ribosome biogenesis > large ribosomal subunit (LSU) > LSU processome > pre-60S ribosomal subunit nuclear assembly > PES-BOP1-WDR12 (PeBoW) complex
Species: Vaccinium macrocarpon
Database: MapMan bin assignment (PLAZA 5.0)
Identifier: 17.1.2.2.1.10
Parent bin: Protein biosynthesis > ribosome biogenesis > large ribosomal subunit (LSU) > LSU processome > pre-60S ribosomal subunit nuclear assembly
Child terms with annotated genes: Protein biosynthesis > ribosome biogenesis > large ribosomal subunit (LSU) > LSU processome > pre-60S ribosomal subunit nuclear assembly > PES-BOP1-WDR12 (PeBoW) complex > component PES (1); Protein biosynthesis > ribosome biogenesis > large ribosomal subunit (LSU) > LSU processome > pre-60S ribosomal subunit nuclear assembly > PES-BOP1-WDR12 (PeBoW) complex > component BOP1 (1); Protein biosynthesis > ribosome biogenesis > large ribosomal subunit (LSU) > LSU processome > pre-60S ribosomal subunit nuclear assembly > PES-BOP1-WDR12 (PeBoW) complex > component WDR12 (1)

Protein biosynthesis > ribosome biogenesis > large ribosomal subunit (LSU) > LSU processome > pre-60S ribosomal subunit nuclear assembly > PES-BOP1-WDR12 (PeBoW) complex > component PES (1):
- vmacro05861

Protein biosynthesis > ribosome biogenesis > large ribosomal subunit (LSU) > LSU processome > pre-60S ribosomal subunit nuclear assembly > PES-BOP1-WDR12 (PeBoW) complex > component BOP1 (1):
- vmacro19872

Protein biosynthesis > ribosome biogenesis > large ribosomal subunit (LSU) > LSU processome > pre-60S ribosomal subunit nuclear assembly > PES-BOP1-WDR12 (PeBoW) complex > component WDR12 (1):
- vmacro05630
